One subsystem of EMBL GEMs Solemya elarraichensis gill symbiont, a genome-scale metabolic model of Solemya elarraichensis gill symbiont: 9 reactions and 8 genes.
The model file names no subsystems; reactions are grouped by the subsystem or pathway that their identifiers have in BiGG, VMH, KEGG or MetaCyc, so a group may be only a fragment of its pathway.

reaction | equation | compartment | EC | gene rule | PMID
Formate-tetrahydrofolate ligase | ATP + Formate + 5,6,7,8-Tetrahydrofolate => 10-Formyltetrahydrofolate + ADP + Phosphate | cytosol | 6.3.4.3 | WP_078486659.1 | -
Methenyltetrahydrofolate cyclohydrolase | H2O + 5,10-Methenyltetrahydrofolate <=> 10-Formyltetrahydrofolate + H+ | cytosol | 3.5.4.9 | WP_078486659.1 or WP_078487273.1 | -
Glycolaldehyde dehydrogenase | Glycolaldehyde + H2O + NAD+ => Glycolate + 2 H+ + NADH | cytosol | 1.2.1.21 | - | -
2-amino-4-hydroxy-6-hydroxymethyldihydropteridine diphosphokinase | ATP + 2 Amino 4 hydroxy 6 hydroxymethyl 7 8 dihydropteridine => AMP + H+ + 2 Amino 4 hydroxy 6 hydroxymethyl 7 8 dihydropteridine diphosphate | cytosol | - | WP_078486150.1 or WP_078488272.1 | -
Dihydropteroate synthase | 4-Aminobenzoate + 2 Amino 4 hydroxy 6 hydroxymethyl 7 8 dihydropteridine diphosphate => Dihydropteroate + Diphosphate | cytosol | 2.5.1.15 | WP_078486150.1 or WP_078487901.1 | -
Methylenetetrahydrofolate dehydrogenase (NADP) | 5,10-Methylenetetrahydrofolate + NADP+ <=> 5,10-Methenyltetrahydrofolate + NADPH | cytosol | 1.5.1.5 | WP_078487273.1 | -
Tetrahydrofolate aminomethyltransferase | H2O + 5,10-Methenyltetrahydrofolate => 5-Formyltetrahydrofolate + H+ | cytosol | 2.1.2.10 | WP_078486544.1 | -
Aminomethyltransferase | 5-Formyltetrahydrofolate + H+ => H2O + 5,10-Methenyltetrahydrofolate | cytosol | 2.1.2.10 | WP_078487058.1 | -
5 10 methylenetetrahydrofolatereductase  NADPH | 2 H+ + 5,10-Methylenetetrahydrofolate + NADPH => 5-Methyltetrahydrofolate + NADP+ | cytosol | 1.5.1.20 | WP_078486272.1 | -

Subsystem: Folate Metabolism